Integrated stress response (ISR) signaling pathway - Polaribacter pectinis
KEGG pathway ppec04156
Organism: Polaribacter pectinis (Prokaryotes > Bacteria > Bacteroidota > Polaribacter)
Genes are placed on KEGG's reference pathway by orthology. The organism may not use every step.
Only part of this genome's gene assignments is listed here.
Class: Cellular Processes > Cell growth and death

Genes:
* dnaK (H9W90_08085): molecular chaperone DnaK [K04043]
* groL (H9W90_09875): chaperonin GroEL [K04077; EC 5.6.1.7]
* htpG (H9W90_07820): molecular chaperone HtpG [K04079]
